A KEGG organism pathway
Organism: Streptomyces albidicamelliae (Prokaryotes > Bacteria > Actinomycetota > Streptomyces)
The steps and any description are KEGG's general ones. This genome's genes are matched to them by orthology.
Only part of this genome's gene assignments is listed here.

[Reactions]
- Acetyl-[acyl-carrier protein] + Malonyl-[acyl-carrier protein] => Acetoacetyl-[acp]. Acetyl-[acyl-carrier protein] + Malonyl-[acyl-carrier protein] <=> Acetoacetyl-[acp] + CO2 + Acyl-carrier protein (R04355, EC 2.3.1.179). Catalysed by 3-oxoacyl-[acyl-carrier-protein] synthase II: fabF (N8I86_13245).
- Acetoacetyl-[acp] <=> (3R)-3-Hydroxybutanoyl-[acyl-carrier protein]. (3R)-3-Hydroxybutanoyl-[acyl-carrier protein] + NADP+ <=> Acetoacetyl-[acp] + NADPH + H+ (R04533, EC 1.1.1.100). Catalysed by 3-oxoacyl-[acyl-carrier protein] reductase: N8I86_10220, N8I86_34660.
- Butyryl-[acp] + Malonyl-[acyl-carrier protein] => 3-Oxohexanoyl-[acp]. Butyryl-[acp] + Malonyl-[acyl-carrier protein] <=> 3-Oxohexanoyl-[acp] + CO2 + Acyl-carrier protein (R04952, EC 2.3.1.179). Catalysed by 3-oxoacyl-[acyl-carrier-protein] synthase II: fabF.
- 3-Oxohexanoyl-[acp] <=> (3R)-3-Hydroxyhexanoyl-[acyl-carrier protein]. (3R)-3-Hydroxyhexanoyl-[acyl-carrier protein] + NADP+ <=> 3-Oxohexanoyl-[acp] + NADPH + H+ (R04953, EC 1.1.1.100). Catalysed by 3-oxoacyl-[acyl-carrier protein] reductase: N8I86_10220, N8I86_34660.
- Hexanoyl-[acp] + Malonyl-[acyl-carrier protein] => 3-Oxooctanoyl-[acp]. Hexanoyl-[acp] + Malonyl-[acyl-carrier protein] <=> 3-Oxooctanoyl-[acp] + CO2 + Acyl-carrier protein (R04957, EC 2.3.1.179). Catalysed by 3-oxoacyl-[acyl-carrier-protein] synthase II: fabF.
- 3-Oxooctanoyl-[acp] <=> (3R)-3-Hydroxyoctanoyl-[acyl-carrier protein]. (3R)-3-Hydroxyoctanoyl-[acyl-carrier protein] + NADP+ <=> 3-Oxooctanoyl-[acp] + NADPH + H+ (R04536, EC 1.1.1.100). Catalysed by 3-oxoacyl-[acyl-carrier protein] reductase: N8I86_10220, N8I86_34660.
- Octanoyl-[acp] + Malonyl-[acyl-carrier protein] => 3-Oxodecanoyl-[acp]. Octanoyl-[acp] + Malonyl-[acyl-carrier protein] <=> 3-Oxodecanoyl-[acp] + CO2 + Acyl-carrier protein (R04960, EC 2.3.1.179). Catalysed by 3-oxoacyl-[acyl-carrier-protein] synthase II: fabF.
- 3-Oxodecanoyl-[acp] <=> (3R)-3-Hydroxydecanoyl-[acyl-carrier protein]. (3R)-3-Hydroxydecanoyl-[acyl-carrier protein] + NADP+ <=> 3-Oxodecanoyl-[acp] + NADPH (R04534, EC 1.1.1.100). Catalysed by 3-oxoacyl-[acyl-carrier protein] reductase: N8I86_10220, N8I86_34660.
- Decanoyl-[acp] + Malonyl-[acyl-carrier protein] => 3-Oxododecanoyl-[acp]. Decanoyl-[acp] + Malonyl-[acyl-carrier protein] <=> 3-Oxododecanoyl-[acp] + CO2 + Acyl-carrier protein (R04963, EC 2.3.1.179). Catalysed by 3-oxoacyl-[acyl-carrier-protein] synthase II: fabF.
- 3-Oxododecanoyl-[acp] <=> (3R)-3-Hydroxydodecanoyl-[acyl-carrier protein]. (3R)-3-Hydroxydodecanoyl-[acyl-carrier protein] + NADP+ <=> 3-Oxododecanoyl-[acp] + NADPH + H+ (R04964, EC 1.1.1.100). Catalysed by 3-oxoacyl-[acyl-carrier protein] reductase: N8I86_10220, N8I86_34660.
- Dodecanoyl-[acyl-carrier protein] + Malonyl-[acyl-carrier protein] => 3-Oxotetradecanoyl-[acp]. Dodecanoyl-[acyl-carrier protein] + Malonyl-[acyl-carrier protein] <=> 3-Oxotetradecanoyl-[acp] + CO2 + Acyl-carrier protein (R04726, EC 2.3.1.179). Catalysed by 3-oxoacyl-[acyl-carrier-protein] synthase II: fabF.
- 3-Oxotetradecanoyl-[acp] <=> (3R)-3-Hydroxytetradecanoyl-[acyl-carrier protein]. (3R)-3-Hydroxytetradecanoyl-[acyl-carrier protein] + NADP+ <=> 3-Oxotetradecanoyl-[acp] + NADPH + H+ (R04566, EC 1.1.1.100). Catalysed by 3-oxoacyl-[acyl-carrier protein] reductase: N8I86_10220, N8I86_34660.
- Tetradecanoyl-[acp] + Malonyl-[acyl-carrier protein] => 3-Oxohexadecanoyl-[acp]. Tetradecanoyl-[acp] + Malonyl-[acyl-carrier protein] <=> 3-Oxohexadecanoyl-[acp] + CO2 + Acyl-carrier protein (R04968, EC 2.3.1.179). Catalysed by 3-oxoacyl-[acyl-carrier-protein] synthase II: fabF.
- 3-Oxohexadecanoyl-[acp] <=> (3R)-3-Hydroxypalmitoyl-[acyl-carrier protein]. (3R)-3-Hydroxypalmitoyl-[acyl-carrier protein] + NADP+ <=> 3-Oxohexadecanoyl-[acp] + NADPH + H+ (R04543, EC 1.1.1.100). Catalysed by 3-oxoacyl-[acyl-carrier protein] reductase: N8I86_10220, N8I86_34660.
- Hexadecanoic acid => Palmitoyl-CoA. ATP + Hexadecanoic acid + CoA <=> AMP + Palmitoyl-CoA + Diphosphate (R01280, EC 6.2.1.3). Catalysed by long-chain-fatty-acid---CoA ligase: N8I86_09415, N8I86_17590, N8I86_30690.
- Acyl-[acyl-carrier protein] + Malonyl-[acyl-carrier protein] => 3-Oxoacyl-[acyl-carrier protein]. Acyl-[acyl-carrier protein] + Malonyl-[acyl-carrier protein] <=> 3-Oxoacyl-[acyl-carrier protein] + CO2 + Acyl-carrier protein (R02768, EC 2.3.1.179). Catalysed by 3-oxoacyl-[acyl-carrier-protein] synthase II: fabF.
- 3-Oxoacyl-[acyl-carrier protein] <=> (3R)-3-Hydroxyacyl-[acyl-carrier protein]. (3R)-3-Hydroxyacyl-[acyl-carrier protein] + NADP+ <=> 3-Oxoacyl-[acyl-carrier protein] + NADPH + H+ (R02767, EC 1.1.1.100). Catalysed by 3-oxoacyl-[acyl-carrier protein] reductase: N8I86_10220, N8I86_34660.
- Hexadecanoyl-[acp] + Malonyl-[acyl-carrier protein] => 3-Oxostearoyl-[acp]. Hexadecanoyl-[acp] + Malonyl-[acyl-carrier protein] <=> 3-Oxostearoyl-[acp] + Acyl-carrier protein + CO2 (R07762, EC 2.3.1.179). Catalysed by 3-oxoacyl-[acyl-carrier-protein] synthase II: fabF.
- 3-Oxostearoyl-[acp] <=> (3R)-3-Hydroxyoctadecanoyl-[acyl-carrier protein]. 3-Oxostearoyl-[acp] + NADPH + H+ <=> (3R)-3-Hydroxyoctadecanoyl-[acyl-carrier protein] + NADP+ (R07763, EC 1.1.1.100). Catalysed by 3-oxoacyl-[acyl-carrier protein] reductase: N8I86_10220, N8I86_34660.
- Long-chain fatty acid => Long-chain acyl-CoA. ATP + Long-chain fatty acid + CoA <=> AMP + Diphosphate + Long-chain acyl-CoA (R00390, EC 6.2.1.3). Catalysed by long-chain-fatty-acid---CoA ligase: N8I86_09415, N8I86_17590, N8I86_30690.

This pathway is Fatty acid biosynthesis - Streptomyces albidicamelliae.
KEGG pathway sabd00061
Class: Metabolism > Lipid metabolism

[Modules complete in this genome]
- beta-Oxidation, acyl-CoA synthesis (M00086)
